Organism: Allium sativum
Source: MapMan bin assignment (PLAZA 5.0)

Genes assigned to this bin (2):
- Asa6G03906
- Asa8G06165

MapMan bin: Coenzyme metabolism > NAD/NADP biosynthesis > Preiss-Handler salvage pathway > nicotinate phosphoribosyltransferase (NAPRT)
Identifier: 7.9.2.2
Parent bin: Coenzyme metabolism > NAD/NADP biosynthesis > Preiss-Handler salvage pathway
